Carbapenem biosynthesis - Paraneptunicella aestuarii
KEGG pathway paew00332
Organism: Paraneptunicella aestuarii (Prokaryotes > Bacteria > other Gammaproteobacteria > Paraneptunicella)
The steps and any description are KEGG's general ones. This genome's genes are matched to them by orthology.
Class: Metabolism > Biosynthesis of other secondary metabolites

Carbapenems are broad-spectrum beta-lactam antibiotics, which are often considered as the antibiotics of last resort. A naturally occurring carbapenem, thienamycin, was first discovered in Streptomyces cattleya. This diagram shows how a simple carbapenem, carbapenem-3-carboxylate, is synthesized from malonyl-CoA and pyrroline-5-carboxylate. For structurally complex carbapenems, such as thienamycin, olivanic acid, epi-thienamycin and carbapenems of the OA-6129 group, uncertainty remains about the mechanism and timing for the inversion of the C-5 carbapenam bridgehead, the desaturation of the C-2/C-3 bond and the attachment of the C-2 and C-6 side chains.

Reactions
L-Glutamate => L-Glutamyl 5-phosphate. ATP + L-Glutamate <=> ADP + L-Glutamyl 5-phosphate (R00239, EC 2.7.2.11). Catalysed by glutamate 5-kinase: proB (KIH87_08650), proB (KIH87_17305).
L-Glutamyl 5-phosphate => L-Glutamate 5-semialdehyde. L-Glutamate 5-semialdehyde + Orthophosphate + NADP+ <=> L-Glutamyl 5-phosphate + NADPH + H+ (R03313, EC 1.2.1.41). Catalysed by glutamate-5-semialdehyde dehydrogenase: KIH87_08645, KIH87_17300.
